Protoporphyrin-IX biosynthesis in Rubricella aquisinus

Class: Porphyrin-containing compound metabolism. Proteins placed by automatic annotation (unreviewed entries).

Sub-pathway: 5-aminolevulinate from glycine
Step 1 of 1: 5-aminolevulinate synthase (EC 2.3.1.37). Genes: FHS89_000045 (A0A840X062)
  succinyl-CoA + glycine + H(+) = 5-aminolevulinate + CO2 + CoA [RHEA:12921]

Sub-pathway: coproporphyrinogen-III from 5-aminolevulinate
Step 1 of 4: porphobilinogen synthase (EC 4.2.1.24). Genes: FHS89_000811 (A0A840WYQ1)
  2 5-aminolevulinate = porphobilinogen + 2 H2O + H(+) [RHEA:24064]
Step 2 of 4: hydroxymethylbilane synthase (EC 2.5.1.61). Genes: hemC (FHS89_001475, A0A840WMZ0)
  4 porphobilinogen + H2O = hydroxymethylbilane + 4 NH4(+) [RHEA:13185]
Step 4 of 4: uroporphyrinogen decarboxylase (EC 4.1.1.37). Genes: hemE (FHS89_000065, A0A840X082)
  uroporphyrinogen III + 4 H(+) = coproporphyrinogen III + 4 CO2 [RHEA:19865]

Sub-pathway: protoporphyrinogen-IX from coproporphyrinogen-III (AdoMet route)
Step 1 of 1: coproporphyrinogen dehydrogenase (EC 1.3.98.3). Genes: FHS89_000115 (A0A840X0C9)
  coproporphyrinogen III + 2 S-adenosyl-L-methionine = protoporphyrinogen IX + 2 5'-deoxyadenosine + 2 L-methionine + 2 CO2 [RHEA:15425]

Sub-pathway: protoporphyrin-IX from protoporphyrinogen-IX
Step 1 of 1. Genes: FHS89_000475 (A0A840X1D8)
  protoporphyrinogen IX + 3 A = protoporphyrin IX + 3 AH2 [RHEA:62000]
